AGORA2 Sporobacter termitidis DSM 10068: Pyrimidine synthesis
Organism: Sporobacter termitidis DSM 10068
12 reactions and 18 genes.

1. Carbamoyl-Phosphate Synthase (Glutamine-Hydrolysing) (CBPS), EC 6.3.5.5
   2 ATP + L-glutamine + H2O + Bicarbonate => 2 ADP + Carbamoyl phosphate + L-glutamate + 2 H+ + phosphate  (cytosol)
   Genes: BUB60_RS10720 and BUB60_RS10715

2. aspartate carbamoyltransferase (ASPCT), EC 2.1.3.2
   L-aspartate + Carbamoyl phosphate => N-Carbamoyl-L-aspartate + H+ + phosphate  (cytosol)
   Genes: BUB60_RS14000

3. Dihydroorotase (DHORTS), EC 3.5.2.3
   (S)-dihydroorotate + H2O <=> N-Carbamoyl-L-aspartate + H+  (cytosol)
   Genes: BUB60_RS06135

4. CTP Synthase (Glutamine) (CTPS2), EC 6.3.4.2
   ATP + L-glutamine + H2O + UTP => ADP + CTP + L-glutamate + 2 H+ + phosphate  (cytosol)
   Genes: BUB60_RS05185

5. dihydoorotic acid dehydrogenase (quinone8) (DHORD2), EC 1.3.5.2
   (S)-dihydroorotate + Ubiquinone-8 => Orotate + Ubiquinol-8  (cytosol)
   Genes: BUB60_RS08080 and BUB60_RS08075

6. Orotidine-5-phosphate pyrophosphate phosphoribosyltransferase (OROTPT), EC 2.4.2.10
   Orotate + 5-Phospho-alpha-D-ribose 1-diphosphate => Orotidine 5-phosphate + Diphosphate  (cytosol)
   Genes: BUB60_RS04650

7. Orotidine-5-Phosphate Decarboxylase (OMPDC), EC 4.1.1.23
   H+ + Orotidine 5-phosphate => CO2 + UMP  (cytosol)
   Genes: BUB60_RS06140

8. dihydroorotic acid (menaquinone-8) (DHORD5), EC 1.3.5.2
   (S)-dihydroorotate + Menaquinone 8 => Menaquinol 8 + Orotate  (cytosol)
   Genes: BUB60_RS08080 and BUB60_RS08075

9. Uridine Kinase (ATP:Uridine) (URIK1), EC 2.7.1.213, 2.7.1.48
   ATP + Uridine => ADP + H+ + UMP  (cytosol)
   Genes: BUB60_RS15915

10. uridine kinase (GTP:Uridine) (URIK2), EC 2.7.1.48
   GTP + Uridine => GDP + H+ + UMP  (cytosol)
   Genes: BUB60_RS15915

11. uridine kinase (ITP:Uridine) (URIK3), EC 2.7.1.48
   ITP(3-) + Uridine => H+ + IDP(3-) + UMP  (cytosol)
   Genes: BUB60_RS15915

12. yUMP synthetase (YUMPS), EC 4.2.1.70
   alpha-D-Ribose 5-phosphate + uracil <=> H2O + Pseudouridine 5-phosphate  (cytosol)
   Genes: (BUB60_RS18125 and BUB60_RS10515) or (BUB60_RS07530 and BUB60_RS00575 and unknown gene and (BUB60_RS16560 or BUB60_RS14640 or BUB60_RS17550) and BUB60_RS02910 and unknown gene)